Pathway: DNA replication - Microbacterium lushaniae
KEGG pathway mlz03030
Organism: Microbacterium lushaniae (Prokaryotes > Bacteria > Actinomycetota > Microbacterium)
The steps and any description are KEGG's general ones. This genome's genes are matched to them by orthology.
Class: Genetic Information Processing > Replication and repair

## Genes
* F6J85_07600: 3'-5' exonuclease [K02342; EC 2.7.7.7]
* F6J85_11320: DNA polymerase III subunit epsilon [K02342; EC 2.7.7.7]
* dnaE (F6J85_06790): DNA polymerase III subunit alpha [K02337; EC 2.7.7.7]
* F6J85_12860: DNA polymerase III subunit delta' [K02341; EC 2.7.7.7]
* F6J85_09240: DNA polymerase III subunit delta [K02340; EC 2.7.7.7]
* F6J85_00010: DNA polymerase III subunit beta [K02338; EC 2.7.7.7]
* dnaB (F6J85_17480): replicative DNA helicase [K02314; EC 5.6.2.3]
* F6J85_09110: DNA primase [K02316; EC 2.7.7.101]
* ssb (F6J85_09680): single-stranded DNA-binding protein [K03111]
* F6J85_17495: single-stranded DNA-binding protein [K03111]
* F6J85_08980: reverse transcriptase-like protein [K03469; EC 3.1.26.4]
* F6J85_10405: ribonuclease HI [K03469; EC 3.1.26.4]
* F6J85_09950: ribonuclease HII [K03470; EC 3.1.26.4]
* polA (F6J85_08135): DNA polymerase I [K02335; EC 2.7.7.7]
* ligA (F6J85_09800): NAD-dependent DNA ligase LigA [K01972; EC 6.5.1.2]
